Pathway: Carbapenem biosynthesis - Flammeovirga kamogawensis
KEGG pathway fka00332
Organism: Flammeovirga kamogawensis (Prokaryotes > Bacteria > Bacteroidota > Flammeovirga)
Projected from a reference pathway through KEGG orthologs, so not all of it need apply to this organism.
Class: Metabolism > Biosynthesis of other secondary metabolites

## Reactions
L-Glutamate => L-Glutamyl 5-phosphate. ATP + L-Glutamate <=> ADP + L-Glutamyl 5-phosphate (R00239, EC 2.7.2.11). Catalysed by glutamate 5-kinase: proB (KM029_19920).
L-Glutamyl 5-phosphate => L-Glutamate 5-semialdehyde. L-Glutamate 5-semialdehyde + Orthophosphate + NADP+ <=> L-Glutamyl 5-phosphate + NADPH + H+ (R03313, EC 1.2.1.41). Catalysed by glutamate-5-semialdehyde dehydrogenase: KM029_19925.
